Organism: Sphingobacterium nematocida. Proteins placed by automatic annotation (unreviewed entries).

Member: D-alanine--D-alanine ligase (EC 6.3.2.4). Genes: ddl (SAMN05660841_03590, A0A1T5FWP0)
  2 D-alanine + ATP = D-alanyl-D-alanine + ADP + phosphate + H(+) [RHEA:11224]
Member: UDP-N-acetylmuramate dehydrogenase (EC 1.3.1.98). Genes: murB (SAMN05660841_01635, A0A1T5CXJ1)
  UDP-N-acetyl-alpha-D-muramate + NADP(+) = UDP-N-acetyl-3-O-(1-carboxyvinyl)-alpha-D-glucosamine + NADPH + H(+) [RHEA:12248]
Member: glutamate racemase (EC 5.1.1.3). Genes: murI (SAMN05660841_01128, A0A1T5C558)
  L-glutamate = D-glutamate [RHEA:12813]
Member: UDP-N-acetylmuramoyl-L-alanine--D-glutamate ligase (EC 6.3.2.9). Genes: murD (SAMN05660841_03119, A0A1T5FAL5)
  UDP-N-acetyl-alpha-D-muramoyl-L-alanine + D-glutamate + ATP = UDP-N-acetyl-alpha-D-muramoyl-L-alanyl-D-glutamate + ADP + phosphate + H(+) [RHEA:16429]
Member: UDP-N-acetylglucosamine 1-carboxyvinyltransferase (EC 2.5.1.7). Genes: murA (SAMN05660841_01069, A0A1T5C2X0)
  phosphoenolpyruvate + UDP-N-acetyl-alpha-D-glucosamine = UDP-N-acetyl-3-O-(1-carboxyvinyl)-alpha-D-glucosamine + phosphate [RHEA:18681]
Member: UDP-N-acetylmuramate--L-alanine ligase (EC 6.3.2.8). Genes: murC (SAMN05660841_03116, A0A1T5FAI2)
  UDP-N-acetyl-alpha-D-muramate + L-alanine + ATP = UDP-N-acetyl-alpha-D-muramoyl-L-alanine + ADP + phosphate + H(+) [RHEA:23372]
Member: UDP-N-acetylmuramoyl-L-alanyl-D-glutamate--2,6-diaminopimelate ligase (EC 6.3.2.13). Genes: murE (SAMN05660841_03121, A0A1T5FAN5)
  UDP-N-acetyl-alpha-D-muramoyl-L-alanyl-D-glutamate + meso-2,6-diaminopimelate + ATP = UDP-N-acetyl-alpha-D-muramoyl-L-alanyl-gamma-D-glutamyl-meso-2,6-diaminopimelate + ADP + phosphate + H(+) [RHEA:23676]
Member: peptidoglycan glycosyltransferase (EC 2.4.99.28). Genes: mtgA (SAMN05660841_00512, A0A1T5BAK8)
  [GlcNAc-(1->4)-Mur2Ac(oyl-L-Ala-gamma-D-Glu-L-Lys-D-Ala-D-Ala)](n)-di-trans,octa-cis-undecaprenyl diphosphate + beta-D-GlcNAc-(1->4)-Mur2Ac(oyl-L-Ala-gamma-D-Glu-L-Lys-D-Ala-D-Ala)-di-trans,octa-cis-undecaprenyl diphosphate = [GlcNAc-(1->4)-Mur2Ac(oyl-L-Ala-gamma-D-Glu-L-Lys-D-Ala-D-Ala)](n+1)-di-trans,octa-cis-undecaprenyl diphosphate + di-trans,octa-cis-undecaprenyl diphosphate + H(+) [RHEA:23708]
Member: UDP-N-acetylmuramoyl-tripeptide--D-alanyl-D-alanine ligase (EC 6.3.2.10). Genes: murF (SAMN05660841_02030, A0A1T5DJW5)
  D-alanyl-D-alanine + UDP-N-acetyl-alpha-D-muramoyl-L-alanyl-gamma-D-glutamyl-meso-2,6-diaminopimelate + ATP = UDP-N-acetyl-alpha-D-muramoyl-L-alanyl-gamma-D-glutamyl-meso-2,6-diaminopimeloyl-D-alanyl-D-alanine + ADP + phosphate + H(+) [RHEA:28374]
Member: phospho-N-acetylmuramoyl-pentapeptide-transferase (EC 2.7.8.13). Genes: mraY (SAMN05660841_03120, A0A1T5FAJ1)
  UDP-N-acetyl-alpha-D-muramoyl-L-alanyl-gamma-D-glutamyl-meso-2,6-diaminopimeloyl-D-alanyl-D-alanine + di-trans,octa-cis-undecaprenyl phosphate = di-trans,octa-cis-undecaprenyl diphospho-N-acetyl-alpha-D-muramoyl-L-alanyl-D-glutamyl-meso-2,6-diaminopimeloyl-D-alanyl-D-alanine + UMP [RHEA:28386]
Member: undecaprenyldiphospho-muramoylpentapeptide beta-N-acetylglucosaminyltransferase (EC 2.4.1.227). Genes: murG (SAMN05660841_03117, A0A1T5FAJ6)
  di-trans,octa-cis-undecaprenyl diphospho-N-acetyl-alpha-D-muramoyl-L-alanyl-D-glutamyl-meso-2,6-diaminopimeloyl-D-alanyl-D-alanine + UDP-N-acetyl-alpha-D-glucosamine = di-trans,octa-cis-undecaprenyl diphospho-[N-acetyl-alpha-D-glucosaminyl-(1->4)]-N-acetyl-alpha-D-muramoyl-L-alanyl-D-glutamyl-meso-2,6-diaminopimeloyl-D-alanyl-D-alanine + UDP + H(+) [RHEA:31227]
Other members. Genes: SAMN05660841_00207 (A0A1T5AV53), SAMN05660841_00867 (A0A1T5BQ27), SAMN05660841_01168 (A0A1T5C6M0), SAMN05660841_01345 (A0A1T5CID6)

Pathway: peptidoglycan biosynthesis (cell wall biogenesis) in Sphingobacterium nematocida.
